L-proline degradation into L-glutamate in Actinoplanes philippinensis

Class: Amino-acid degradation. Proteins placed by automatic annotation (unreviewed entries).

Sub-pathway: L-glutamate from L-proline
Step 1 of 2: proline dehydrogenase (EC 1.5.5.2). Genes: SAMN05421541_112287 (A0A1I2JGG8)
  L-proline + a quinone = (S)-1-pyrroline-5-carboxylate + a quinol + H(+) [RHEA:23784]
